Fatty acid biosynthesis in Solitalea longa

Class: Lipid metabolism. Proteins placed by automatic annotation (unreviewed entries).

Member: enoyl-[acyl-carrier-protein] reductase (NADH) (EC 1.3.1.9); trans-2-enoyl-CoA reductase (NAD(+)) (EC 1.3.1.44). Genes: fabV (C3K47_18540, A0A2S4ZXX2)
  a 2,3-saturated acyl-[ACP] + NAD(+) = a (2E)-enoyl-[ACP] + NADH + H(+) [RHEA:10240]
  a 2,3-saturated acyl-CoA + NAD(+) = a (2E)-enoyl-CoA + NADH + H(+) [RHEA:18177]
Member: beta-ketoacyl-[acyl-carrier-protein] synthase III (EC 2.3.1.180). Genes: fabH (C3K47_13975, A0A2S5A151)
  malonyl-[ACP] + acetyl-CoA + H(+) = 3-oxobutanoyl-[ACP] + CO2 + CoA [RHEA:12080]
Member: 3-oxoacyl-[acyl-carrier-protein] reductase (EC 1.1.1.100). Genes: fabG (C3K47_03895, A0A2S5A8G4)
  a (3R)-hydroxyacyl-[ACP] + NADP(+) = a 3-oxoacyl-[ACP] + NADPH + H(+) [RHEA:17397]
Member: beta-ketoacyl-[acyl-carrier-protein] synthase I (EC 2.3.1.41); beta-ketoacyl-[acyl-carrier-protein] synthase II (EC 2.3.1.179). Genes: fabF (C3K47_14490, A0A2S4ZZ43)
  a fatty acyl-[ACP] + malonyl-[ACP] + H(+) = a 3-oxoacyl-[ACP] + holo-[ACP] + CO2 [RHEA:22836]
  (9Z)-hexadecenoyl-[ACP] + malonyl-[ACP] + H(+) = 3-oxo-(11Z)-octadecenoyl-[ACP] + holo-[ACP] + CO2 [RHEA:55040]
Other members. Genes: acpP (C3K47_14485, A0A2S4ZZ45), accB (C3K47_13970, A0A2S5A0S1), acpP (C3K47_09180, A0A2S5A1Q9)
